# Purine metabolism - Dolichospermum heterosporum
KEGG pathway dht00230
Organism: Dolichospermum heterosporum (Prokaryotes > Bacteria > Cyanobacteriota > Dolichospermum)
The steps and any description are KEGG's general ones. This genome's genes are matched to them by orthology.
Only part of this genome's gene assignments is listed here.
Class: Metabolism > Nucleotide metabolism

De novo purine biosynthesis, PRPP + glutamine => IMP (module M00048, complete in this genome):
1) 5-Phospho-alpha-D-ribose 1-diphosphate + L-Glutamine => 5-Phosphoribosylamine. 5-Phosphoribosylamine + Diphosphate + L-Glutamate <=> L-Glutamine + 5-Phospho-alpha-D-ribose 1-diphosphate + H2O (R01072, EC 2.4.2.14). Catalysed by amidophosphoribosyltransferase: purF (NG743_02100).
2) 5-Phosphoribosylamine => 5'-Phosphoribosylglycinamide. ATP + 5-Phosphoribosylamine + Glycine <=> ADP + Orthophosphate + 5'-Phosphoribosylglycinamide (R04144, EC 6.3.4.13). Catalysed by phosphoribosylamine---glycine ligase: purD (NG743_23785).
3) 5'-Phosphoribosylglycinamide => 5'-Phosphoribosyl-N-formylglycinamide. 10-Formyltetrahydrofolate + 5'-Phosphoribosylglycinamide <=> Tetrahydrofolate + 5'-Phosphoribosyl-N-formylglycinamide (R04325, EC 2.1.2.2). Catalysed by phosphoribosylglycinamide formyltransferase 1: purN (NG743_10940). Alternatively: Formate + ATP + 5'-Phosphoribosylglycinamide <=> ADP + Orthophosphate + 5'-Phosphoribosyl-N-formylglycinamide (R06974, EC 6.3.1.21). Catalysed by phosphoribosylglycinamide formyltransferase 2: purT (NG743_09370).
4) 5'-Phosphoribosyl-N-formylglycinamide => 2-(Formamido)-N1-(5'-phosphoribosyl)acetamidine. ATP + 5'-Phosphoribosyl-N-formylglycinamide + L-Glutamine + H2O <=> ADP + Orthophosphate + 2-(Formamido)-N1-(5'-phosphoribosyl)acetamidine + L-Glutamate (R04463, EC 6.3.5.3). Catalysed by phosphoribosylformylglycinamidine synthase subunit PurS: purS (NG743_20995); phosphoribosylformylglycinamidine synthase subunit PurQ / glutaminase: purQ (NG743_21000); phosphoribosylformylglycinamidine synthase subunit PurL: purL (NG743_02095).
5) 2-(Formamido)-N1-(5'-phosphoribosyl)acetamidine => Aminoimidazole ribotide. ATP + 2-(Formamido)-N1-(5'-phosphoribosyl)acetamidine <=> ADP + Orthophosphate + Aminoimidazole ribotide (R04208, EC 6.3.3.1). Catalysed by phosphoribosylformylglycinamidine cyclo-ligase: purM (NG743_17325).
6) Aminoimidazole ribotide => 5-Carboxyamino-1-(5-phospho-D-ribosyl)imidazole. Reaction R07404.
7) 5-Carboxyamino-1-(5-phospho-D-ribosyl)imidazole <=> 1-(5-Phospho-D-ribosyl)-5-amino-4-imidazolecarboxylate (R07405, EC 5.4.99.18). Catalysed by 5-(carboxyamino)imidazole ribonucleotide mutase: purE (NG743_03040).
8) 1-(5-Phospho-D-ribosyl)-5-amino-4-imidazolecarboxylate <=> 1-(5'-Phosphoribosyl)-5-amino-4-(N-succinocarboxamide)-imidazole. Reaction R04591.
9) 1-(5'-Phosphoribosyl)-5-amino-4-(N-succinocarboxamide)-imidazole <=> 1-(5'-Phosphoribosyl)-5-amino-4-imidazolecarboxamide. 1-(5'-Phosphoribosyl)-5-amino-4-(N-succinocarboxamide)-imidazole <=> Fumarate + 1-(5'-Phosphoribosyl)-5-amino-4-imidazolecarboxamide (R04559, EC 4.3.2.2). Catalysed by adenylosuccinate lyase: purB (NG743_09900).
10) 1-(5'-Phosphoribosyl)-5-amino-4-imidazolecarboxamide => 1-(5'-Phosphoribosyl)-5-formamido-4-imidazolecarboxamide. 10-Formyltetrahydrofolate + 1-(5'-Phosphoribosyl)-5-amino-4-imidazolecarboxamide <=> Tetrahydrofolate + 1-(5'-Phosphoribosyl)-5-formamido-4-imidazolecarboxamide (R04560, EC 2.1.2.3). Catalysed by phosphoribosylaminoimidazolecarboxamide formyltransferase / IMP cyclohydrolase: purH (NG743_03140).
11) 1-(5'-Phosphoribosyl)-5-formamido-4-imidazolecarboxamide <=> IMP. IMP + H2O <=> 1-(5'-Phosphoribosyl)-5-formamido-4-imidazolecarboxamide (R01127, EC 3.5.4.10). Catalysed by phosphoribosylaminoimidazolecarboxamide formyltransferase / IMP cyclohydrolase: purH.

Adenine ribonucleotide biosynthesis, IMP => ADP,ATP (module M00049, complete in this genome):
1) IMP => N6-(1,2-Dicarboxyethyl)-AMP. Reaction R01135.
2) N6-(1,2-Dicarboxyethyl)-AMP => AMP. N6-(1,2-Dicarboxyethyl)-AMP <=> Fumarate + AMP (R01083, EC 4.3.2.2). Catalysed by adenylosuccinate lyase: purB.
3) AMP <=> ADP. ATP + AMP <=> 2 ADP (R00127, EC 2.7.4.3). Catalysed by adenylate kinase: NG743_22955.
4) ADP <=> ATP. ATP + NDP <=> ADP + Nucleoside triphosphate (R00331, EC 2.7.4.6). Catalysed by nucleoside-diphosphate kinase: ndk (NG743_24710).

Adenine ribonucleotide degradation, AMP => Urate (module M00958, partly present):
1) AMP => IMP. Reaction R00181.
2) IMP => Inosine. IMP + H2O <=> Inosine + Orthophosphate (R01126, EC 3.1.3.5). Catalysed by 5'/3'-nucleotidase: surE (NG743_01950), surE (NG743_21235).
3) From the substrate of step 1: AMP => Adenosine. AMP + H2O <=> Adenosine + Orthophosphate (R00183, EC 3.1.3.5). Catalysed by 5'/3'-nucleotidase: surE.
4) Adenosine => Inosine. Adenosine + H2O <=> Inosine + Ammonia (R01560, EC 3.5.4.4). Catalysed by purine-nucleoside/S-methyl-5'-thioadenosine phosphorylase / adenosine deaminase: pgeF (NG743_04325).
5) Inosine <=> Hypoxanthine. Inosine + Orthophosphate <=> Hypoxanthine + alpha-D-Ribose 1-phosphate (R01863, EC 2.4.2.1). Catalysed by purine-nucleoside/S-methyl-5'-thioadenosine phosphorylase / adenosine deaminase: pgeF.
6) Hypoxanthine => Xanthine. Hypoxanthine + NAD+ + H2O <=> Xanthine + NADH + H+ (R01768, EC 1.17.1.4). Catalysed by xanthine dehydrogenase YagT iron-sulfur-binding subunit: NG743_12820.
7) Xanthine => Urate. Xanthine + NAD+ + H2O <=> Urate + NADH + H+ (R02103, EC 1.17.1.4). Catalysed by xanthine dehydrogenase YagT iron-sulfur-binding subunit: NG743_12820.

Guanine ribonucleotide biosynthesis, IMP => GDP,GTP (module M00050, partly present):
1) IMP => Xanthosine 5'-phosphate. Reaction R01130.
2) Xanthosine 5'-phosphate => GMP. ATP + Xanthosine 5'-phosphate + Ammonia <=> AMP + Diphosphate + GMP (R01230, EC 6.3.5.2). Catalysed by GMP synthase (glutamine-hydrolysing): guaA (NG743_04295). Alternatively: ATP + Xanthosine 5'-phosphate + L-Glutamine + H2O <=> AMP + Diphosphate + GMP + L-Glutamate (R01231, EC 6.3.5.2). Catalysed by GMP synthase (glutamine-hydrolysing): guaA.
3) GMP <=> GDP. ATP + GMP <=> ADP + GDP (R00332, EC 2.7.4.8). Catalysed by guanylate kinase: gmk (NG743_19095).
4) GDP <=> GTP. ATP + GDP <=> ADP + GTP (R00330, EC 2.7.4.6). Catalysed by nucleoside-diphosphate kinase: ndk.

Guanine ribonucleotide degradation, GMP => Urate (module M00959, partly present):
1) GMP => Guanosine. GMP + H2O <=> Guanosine + Orthophosphate (R01227, EC 3.1.3.5). Catalysed by 5'/3'-nucleotidase: surE.
2) Guanosine <=> Guanine. Guanosine + Orthophosphate <=> Guanine + alpha-D-Ribose 1-phosphate (R02147, EC 2.4.2.1). Catalysed by purine-nucleoside/S-methyl-5'-thioadenosine phosphorylase / adenosine deaminase: pgeF.
3) Guanine => Xanthine. Reaction R01676.
4) Xanthine => Urate. Reaction R02103 (NG743_12820), as in step 7 of module M00958.

Further reactions:
  1-(5'-Phosphoribosyl)-5-amino-4-imidazolecarboxamide <=> 5-Amino-4-imidazolecarboxyamide. 1-(5'-Phosphoribosyl)-5-amino-4-imidazolecarboxamide + Diphosphate <=> 5-Amino-4-imidazolecarboxyamide + 5-Phospho-alpha-D-ribose 1-diphosphate (R04378, EC 2.4.2.7). Catalysed by adenine phosphoribosyltransferase: NG743_07870.
  dAMP <=> dADP. ATP + dAMP <=> ADP + dADP (R01547, EC 2.7.4.3). Catalysed by adenylate kinase: NG743_22955.
  dADP <=> dATP. ATP + dADP <=> ADP + dATP (R01137, EC 2.7.4.6). Catalysed by nucleoside-diphosphate kinase: ndk.
  dAMP <=> Deoxyadenosine. dAMP + H2O <=> Deoxyadenosine + Orthophosphate (R02088, EC 3.1.3.5). Catalysed by 5'/3'-nucleotidase: surE.
  AMP <=> Adenine. AMP + Diphosphate <=> Adenine + 5-Phospho-alpha-D-ribose 1-diphosphate (R00190, EC 2.4.2.7). Catalysed by adenine phosphoribosyltransferase: NG743_07870.
  Adenosine <=> Adenine. Adenosine + Orthophosphate <=> Adenine + alpha-D-Ribose 1-phosphate (R01561, EC 2.4.2.1). Catalysed by purine-nucleoside/S-methyl-5'-thioadenosine phosphorylase / adenosine deaminase: pgeF.
  Xanthosine 5'-phosphate => Xanthosine. Xanthosine 5'-phosphate + H2O <=> Xanthosine + Orthophosphate (R02719, EC 3.1.3.5). Catalysed by 5'/3'-nucleotidase: surE.
  Urea => HCO3- + Ammonia. Urea + 2 H2O <=> HCO3- + 2 Ammonia (R13420, EC 3.5.1.5). Catalysed by urease subunit alpha: ureC (NG743_12430); urease subunit gamma: ureA (NG743_12450).
  ATP => dATP. dATP + Thioredoxin disulfide + H2O <=> ATP + Thioredoxin (R02014, EC 1.17.4.2). Catalysed by ribonucleotide reductase, class II: NG743_22100.
  dGDP <=> dGTP. ATP + dGDP <=> ADP + dGTP (R01857, EC 2.7.4.6). Catalysed by nucleoside-diphosphate kinase: ndk.
  dGTP => dGMP. dGTP + H2O <=> dGMP + Diphosphate (R01855, EC 3.6.1.-). Catalysed by XTP/dITP diphosphohydrolase: rdgB (NG743_20480).
  dGMP <=> Deoxyguanosine. dGMP + H2O <=> Deoxyguanosine + Orthophosphate (R01968, EC 3.1.3.5). Catalysed by 5'/3'-nucleotidase: surE.
  dGMP <=> dGDP. ATP + dGMP <=> ADP + dGDP (R02090, EC 2.7.4.8). Catalysed by guanylate kinase: gmk.
  N6-Succino-2-amino-2'-deoxyadenylate => dZMP. N6-Succino-2-amino-2'-deoxyadenylate <=> dZMP + Fumarate (R12851, EC 4.3.2.2). Catalysed by adenylosuccinate lyase: purB.
  dZMP => dZDP. dZMP + ATP <=> dZDP + ADP (R12852, EC 2.7.4.8). Catalysed by guanylate kinase: gmk.
  dZDP => dZTP. dZDP + ATP <=> dZTP + ADP (R12853, EC 2.7.4.6). Catalysed by nucleoside-diphosphate kinase: ndk.
  GTP => Guanosine 3'-diphosphate 5'-triphosphate. ATP + GTP <=> AMP + Guanosine 3'-diphosphate 5'-triphosphate (R00429, EC 2.7.6.5). Catalysed by GTP diphosphokinase / guanosine-3',5'-bis(diphosphate) 3'-diphosphatase: NG743_19610.
  Guanosine 3',5'-bis(diphosphate) <=> GDP. Guanosine 3',5'-bis(diphosphate) + H2O <=> GDP + Diphosphate (R00336, EC 3.1.7.2). Catalysed by GTP diphosphokinase / guanosine-3',5'-bis(diphosphate) 3'-diphosphatase: NG743_19610.
  GTP => dGTP. dGTP + Thioredoxin disulfide + H2O <=> GTP + Thioredoxin (R02020, EC 1.17.4.2). Catalysed by ribonucleotide reductase, class II: NG743_22100.
  IDP <=> ITP. ATP + IDP <=> ADP + ITP (R00722, EC 2.7.4.6). Catalysed by nucleoside-diphosphate kinase: ndk.
  ITP => IMP. ITP + H2O <=> IMP + Diphosphate (R00720, EC 3.6.1.66). Catalysed by XTP/dITP diphosphohydrolase: rdgB.
  XTP => Xanthosine 5'-phosphate. XTP + H2O <=> Xanthosine 5'-phosphate + Diphosphate (R02720, EC 3.6.1.66). Catalysed by XTP/dITP diphosphohydrolase: rdgB.
  dIDP <=> dITP. ATP + dIDP <=> ADP + dITP (R03530, EC 2.7.4.6). Catalysed by nucleoside-diphosphate kinase: ndk.
  dITP => 2'-Deoxyinosine 5'-phosphate. dITP + H2O <=> 2'-Deoxyinosine 5'-phosphate + Diphosphate (R03531, EC 3.6.1.66). Catalysed by XTP/dITP diphosphohydrolase: rdgB.
  3'-AMP => Adenosine. 3'-AMP + H2O <=> Adenosine + Orthophosphate (R01562, EC 3.1.3.6). Catalysed by 5'/3'-nucleotidase: surE.
  Guanosine 3'-phosphate => Guanosine. Guanosine 3'-phosphate + H2O <=> Guanosine + Orthophosphate (R02148, EC 3.1.3.6). Catalysed by 5'/3'-nucleotidase: surE.
  Sulfate => Adenylyl sulfate. ATP + Sulfate <=> Diphosphate + Adenylyl sulfate (R00529, EC 2.7.7.4). Catalysed by sulfate adenylyltransferase: sat (NG743_05510).

Modules complete in this genome:
  De novo purine biosynthesis, PRPP + glutamine => IMP (M00048)
  Adenine ribonucleotide biosynthesis, IMP => ADP,ATP (M00049)
